One subsystem of Haecon_GEMv04 (haecon-GEM), a genome-scale metabolic model of Haemonchus contortus: 57 reactions and 11 genes.

- docosanoyl-CoA + FAD -> (2E)-docosenoyl-CoA + FADH2 in the mitochondria. MAR03107 (EC 1.3.8.7, 1.3.8.8, 1.3.8.9, 1.3.99.-), encoded by V3C99_001197 or V3C99_013637.
- (2E)-docosenoyl-CoA + H2O -> 3-hydroxydocosanoyl-CoA in the mitochondria. MAR03108 (EC 4.2.1.17), encoded by V3C99_005832.
- 3-hydroxydocosanoyl-CoA + NAD+ -> 3-oxodocosanoyl-CoA + H+ + NADH in the mitochondria. MAR03109 (EC 1.1.1.35, 1.1.1.211), encoded by V3C99_005832 and V3C99_009075 and V3C99_018939.
- 3-oxodocosanoyl-CoA + CoA -> acetyl-CoA + eicosanoyl-CoA in the mitochondria. MAR03110 (EC 2.3.1.16, 1.1.1.211), encoded by V3C99_000507 and V3C99_002456 and V3C99_005832.
- eicosanoyl-CoA + FAD -> (2E)-eicosenoyl-CoA + FADH2 in the mitochondria. MAR03111 (EC 1.3.8.7, 1.3.8.8, 1.3.8.9, 1.3.99.-), encoded by V3C99_001197 or V3C99_013637.
- (2E)-eicosenoyl-CoA + H2O -> 3-hydroxyeicosanoyl-CoA in the mitochondria. MAR03112 (EC 4.2.1.17), encoded by V3C99_005832.
- 3-hydroxyeicosanoyl-CoA + NAD+ -> 3-oxoeicosanoyl-CoA + H+ + NADH in the mitochondria. MAR03113 (EC 1.1.1.35, 1.1.1.211), encoded by V3C99_005832 and V3C99_009075 and V3C99_018939.
- 3-oxoeicosanoyl-CoA + CoA -> acetyl-CoA + stearoyl-CoA in the mitochondria. MAR03114 (EC 2.3.1.16, 1.1.1.211), encoded by V3C99_000507 and V3C99_002456 and V3C99_005832.
- FAD + stearoyl-CoA -> (2E)-octadecenoyl-CoA + FADH2 in the mitochondria. MAR03115 (EC 1.3.8.7, 1.3.8.8, 1.3.8.9, 1.3.99.-), encoded by V3C99_001197 or V3C99_013637.
- (2E)-octadecenoyl-CoA + H2O -> 3-hydroxyoctadecanoyl-CoA in the mitochondria. MAR03116 (EC 4.2.1.17), encoded by V3C99_005832.
- 3-hydroxyoctadecanoyl-CoA + NAD+ -> 3-oxooctadecanoyl-CoA + H+ + NADH in the mitochondria. MAR03117 (EC 1.1.1.35, 1.1.1.211), encoded by V3C99_005832 and V3C99_009075 and V3C99_018939.
- 3-oxooctadecanoyl-CoA + CoA -> acetyl-CoA + palmitoyl-CoA in the mitochondria. MAR03118 (EC 2.3.1.16, 1.1.1.211), encoded by V3C99_000507 and V3C99_002456 and V3C99_005832.
- FAD + palmitoyl-CoA -> (2E)-hexadecenoyl-CoA + FADH2 in the mitochondria. palmitoyl-CoA:electron-transfer flavoprotein 2,3-oxidoreductase (EC 1.3.8.7, 1.3.8.8, 1.3.8.9, 1.3.99.-, 1.3.99.3), encoded by V3C99_001197 or V3C99_013637. PMID 13295225, 1540149, 17603022, 1774065, 3597357, 6240978, 7876265.
- (2E)-hexadecenoyl-CoA + H2O -> (S)-3-hydroxyhexadecanoyl-CoA in the mitochondria. (S)-3-Hydroxyhexadecanoyl-CoA hydro-lyase (EC 4.2.1.17), encoded by V3C99_005832. PMID 8012501, 8188243, 1550553.
- (S)-3-hydroxyhexadecanoyl-CoA + NAD+ -> 3-oxopalmitoyl-CoA + H+ + NADH in the mitochondria. (S)-3-Hydroxyhexadecanoyl-CoA:NAD+ oxidoreductase (EC 1.1.1.35, 1.1.1.211), encoded by V3C99_005832 and V3C99_009075 and V3C99_018939. PMID 10231530, 10329704, 1550553, 1651711, 7150615, 8188243, 8687463, 9553139.
- 3-oxopalmitoyl-CoA + CoA -> acetyl-CoA + myristoyl-CoA in the mitochondria. myristoyl-CoA:acetylCoA C-myristoyltransferase (EC 2.3.1.16, 1.1.1.211), encoded by V3C99_000507 and V3C99_002456 and V3C99_005832. PMID 10706581, 1121274, 1679347, 3194209, 6378901, 8241273.
- FAD + myristoyl-CoA -> (2E)-tetradecenoyl-CoA + FADH2 in the mitochondria. tetradecanoyl-CoA:electron-transfer flavoprotein 2,3-oxidoreductase (EC 1.3.8.7, 1.3.8.8, 1.3.8.9, 1.3.99.-, 1.3.3.6), encoded by V3C99_001197 or V3C99_004769 or V3C99_013637. PMID 13295225, 1540149, 17603022, 1774065, 3597357, 6240978, 7876265.
- (2E)-tetradecenoyl-CoA + H2O -> (S)-3-hydroxytetradecanoyl-CoA in the mitochondria. (S)-3-Hydroxytetradecanoyl-CoA hydro-lyase (EC 4.2.1.17), encoded by V3C99_005832. PMID 8012501, 8188243, 1550553.
- (S)-3-hydroxytetradecanoyl-CoA + NAD+ -> 3-oxotetradecanoyl-CoA + H+ + NADH in the mitochondria. (S)-3-Hydroxytetradecanoyl-CoA:NAD+ oxidoreductase (EC 1.1.1.35, 1.1.1.211), encoded by V3C99_005832 and V3C99_009075 and V3C99_018939. PMID 10231530, 10329704, 1550553, 1651711, 7150615, 8188243, 8687463, 9553139.
- 3-oxotetradecanoyl-CoA + CoA -> acetyl-CoA + lauroyl-CoA in the mitochondria. Lauroyl-CoA:acetyl-CoA C-acyltransferase (EC 2.3.1.16, 1.1.1.211), encoded by V3C99_000507 and V3C99_002456 and V3C99_005832. PMID 1121274, 1679347, 3194209, 6378901, 8241273, 1550553.
- FAD + lauroyl-CoA -> (2E)-dodecenoyl-CoA + FADH2 in the mitochondria. lauroyl-CoA:electron-transfer flavoprotein 2,3-oxidoreductase (EC 1.3.8.7, 1.3.8.8, 1.3.8.9, 1.3.99.-, 1.3.3.6), encoded by V3C99_001197 or V3C99_013637. PMID 13295225, 1540149, 17603022, 1774065, 3597357, 6240978, 7876265.
- (2E)-dodecenoyl-CoA + H2O -> (S)-3-hydroxydodecanoyl-CoA in the mitochondria. (S)-3-Hydroxydodecanoyl-CoA hydro-lyase (EC 1.3.3.6, 4.2.1.17), encoded by V3C99_004001 or V3C99_005832. PMID 17603022, 1774065, 3597357, 6240978, 7876265, 8012501, 8188243, 13295248.
- (S)-3-hydroxydodecanoyl-CoA + NAD+ -> 3-oxododecanoyl-CoA + H+ + NADH in the mitochondria. (S)-3-hydroxydodecanoyl-CoA:NAD+ oxidoreductase (EC 1.1.1.35, 1.1.1.211), encoded by V3C99_005832 and V3C99_009075 and V3C99_018939. PMID 10231530, 10329704, 1550553, 1651711, 7150615, 8188243, 8687463, 9553139.
- 3-oxododecanoyl-CoA + CoA -> acetyl-CoA + decanoyl-CoA in the mitochondria. Decanoyl-CoA:acetyl-CoA C-acyltransferase (EC 2.3.1.16, 1.1.1.211), encoded by V3C99_000507 and V3C99_002456 and V3C99_005832. PMID 1121274, 1679347, 3194209, 6378901, 8241273, 1550553.
- decanoyl-CoA + FAD -> (2E)-decenoyl-CoA + FADH2 in the mitochondria. decanoyl-CoA:electron-transfer flavoprotein 2,3-oxidoreductase (EC 1.3.8.7, 1.3.99.-, 1.3.3.6), encoded by V3C99_004769. PMID 13295225, 3597357, 17603022, 1774065, 6240978, 7876265.
- (2E)-decenoyl-CoA + H2O -> (S)-hydroxydecanoyl-CoA in the mitochondria. (S)-Hydroxydecanoyl-CoA hydro-lyase (EC 4.2.1.17), encoded by V3C99_004001 or V3C99_005832. PMID 8012501, 8188243, 13295248.
- (S)-hydroxydecanoyl-CoA + NAD+ -> 3-oxodecanoyl-CoA + H+ + NADH in the mitochondria. (S)-hydroxydecanoyl-CoA:NAD+ oxidoreductase (EC 1.1.1.35, 1.1.1.211), encoded by V3C99_005832 and V3C99_009075 and V3C99_018939. PMID 10231530, 10329704, 1550553, 1651711, 7150615, 8188243, 8687463, 9553139.
- 3-oxodecanoyl-CoA + CoA -> acetyl-CoA + octanoyl-CoA in the mitochondria. Octanoyl-CoA:acetyl-CoA C-acyltransferase (EC 2.3.1.16, 1.1.1.211), encoded by V3C99_000507 and V3C99_002456 and V3C99_005832. PMID 1121274, 1679347, 3194209, 6378901, 8241273, 1550553.
- FAD + octanoyl-CoA -> (2E)-octenoyl-CoA + FADH2 in the mitochondria. octanoyl-CoA:electron-transfer flavoprotein 2-oxidoreductase (EC 1.3.8.7, 1.3.99.-, 1.3.3.6), encoded by V3C99_004769. PMID 17603022, 1774065, 13295225, 3597357, 6240978, 7876265.
- (2E)-octenoyl-CoA + H2O -> (S)-hydroxyoctanoyl-CoA in the mitochondria. (S)-Hydroxyoctanoyl-CoA hydro-lyase (EC 4.2.1.17), encoded by V3C99_004001 or V3C99_005832. PMID 8012501, 8188243, 13295248.
- (S)-hydroxyoctanoyl-CoA + NAD+ -> 3-oxooctanoyl-CoA + H+ + NADH in the mitochondria. (S)-hydroxyoctanoyl-CoA:NAD+ oxidoreductase (EC 1.1.1.35, 1.1.1.211), encoded by V3C99_005832 and V3C99_009075 and V3C99_018939. PMID 10231530, 10329704, 1550553, 1651711, 7150615, 8188243, 8687463, 9553139.
- 3-oxooctanoyl-CoA + CoA -> acetyl-CoA + hexanoyl-CoA in the mitochondria. Hexanoyl-CoA:acetyl-CoA C-acyltransferase (EC 2.3.1.16, 1.1.1.211), encoded by V3C99_000507 and V3C99_002456 and V3C99_005832. PMID 1121274, 1679347, 3194209, 6378901, 8241273, 1550553.
- FAD + hexanoyl-CoA -> (2E)-hexenoyl-CoA + FADH2 in the mitochondria. hexanoyl-CoA:electron-transfer flavoprotein 2,3-oxidoreductase (EC 1.3.8.5, 1.3.3.6), encoded by V3C99_004769 or V3C99_014903 or V3C99_014905. PMID 13295225, 3597357, 17603022, 1774065, 6240978, 7876265.
- (2E)-hexenoyl-CoA + H2O -> (S)-hydroxyhexanoyl-CoA in the mitochondria. (S)-Hydroxyhexanoyl-CoA hydro-lyase (EC 4.2.1.17), encoded by V3C99_004001 or V3C99_005832. PMID 8012501, 8188243, 13295248.
- (S)-hydroxyhexanoyl-CoA + NAD+ -> 3-oxohexanoyl-CoA + H+ + NADH in the mitochondria. (S)-hydroxyhexanoyl-CoA:NAD+ oxidoreductase (EC 1.1.1.35, 1.1.1.211), encoded by V3C99_005832 and V3C99_009075 and V3C99_018939. PMID 10231530, 10329704, 1550553, 1651711, 7150615, 8188243, 8687463, 9553139.
- 3-oxohexanoyl-CoA + CoA -> acetyl-CoA + butyryl-CoA in the mitochondria. butanoyl-CoA:acetyl-CoA C-butanoyltransferase (EC 2.3.1.16, 1.1.1.211), encoded by V3C99_000507 and V3C99_002456 and V3C99_005832. PMID 10806397, 1121274, 1679347, 1735445, 1979337, 2048733, 3194209, 6378901, 8241273, 1550553.
- (9E)-tetradecenoyl-CoA + 6 CoA + 5 FAD + 6 H2O + 6 NAD+ -> 7 acetyl-CoA + 5 FADH2 + 6 H+ + 6 NADH in the mitochondria. MAR03398 (EC 4.2.1.17, 1.1.1.35, 1.1.1.211, 1.3.8.7, 1.3.8.8, 1.3.8.9, 2.3.1.16), encoded by V3C99_000507 or V3C99_001197 or V3C99_002456 or V3C99_004001 or V3C99_005832 or V3C99_009075 or V3C99_013637 or V3C99_018939.
- (13Z)-octadecenoyl-CoA + 8 CoA + 7 FAD + 8 H2O + 8 NAD+ -> 9 acetyl-CoA + 7 FADH2 + 8 H+ + 8 NADH in the mitochondria. MAR03406 (EC 4.2.1.17, 1.1.1.35, 1.1.1.211, 1.3.8.7, 1.3.8.8, 1.3.8.9, 2.3.1.16), encoded by V3C99_000507 or V3C99_001197 or V3C99_002456 or V3C99_004001 or V3C99_005832 or V3C99_009075 or V3C99_013637 or V3C99_018939.
- (9E)-octadecenoyl-CoA + 8 CoA + 7 FAD + 8 H2O + 8 NAD+ -> 9 acetyl-CoA + 7 FADH2 + 8 H+ + 8 NADH in the mitochondria. MAR03407 (EC 4.2.1.17, 1.1.1.35, 1.1.1.211, 1.3.8.7, 1.3.8.8, 1.3.8.9, 2.3.1.16), encoded by V3C99_000507 or V3C99_001197 or V3C99_002456 or V3C99_004001 or V3C99_005832 or V3C99_009075 or V3C99_013637 or V3C99_018939.
- (7Z)-octadecenoyl-CoA + 8 CoA + 7 FAD + 8 H2O + 8 NAD+ -> 9 acetyl-CoA + 7 FADH2 + 8 H+ + 8 NADH in the mitochondria. MAR03408 (EC 4.2.1.17, 1.1.1.35, 1.1.1.211, 1.3.8.7, 1.3.8.8, 1.3.8.9, 2.3.1.16), encoded by V3C99_000507 or V3C99_001197 or V3C99_002456 or V3C99_004001 or V3C99_005832 or V3C99_009075 or V3C99_013637 or V3C99_018939.
- (6Z,9Z)-octadecadienoyl-CoA + 8 CoA + 6 FAD + 8 H2O + 8 NAD+ -> 9 acetyl-CoA + 6 FADH2 + 8 H+ + 8 NADH in the mitochondria. MAR03409 (EC 4.2.1.17, 1.1.1.35, 1.1.1.211, 1.3.8.7, 1.3.8.8, 1.3.8.9, 2.3.1.16), encoded by V3C99_000507 or V3C99_001197 or V3C99_002456 or V3C99_004001 or V3C99_005832 or V3C99_009075 or V3C99_013637 or V3C99_018939.
- 9-eicosenoyl-CoA + 9 CoA + 8 FAD + 9 H2O + 9 NAD+ -> 10 acetyl-CoA + 8 FADH2 + 9 H+ + 9 NADH in the mitochondria. MAR03411 (EC 4.2.1.17, 1.1.1.35, 1.1.1.211, 1.3.8.7, 1.3.8.8, 1.3.8.9, 2.3.1.16), encoded by V3C99_000507 or V3C99_001197 or V3C99_002456 or V3C99_004001 or V3C99_005832 or V3C99_009075 or V3C99_013637 or V3C99_018939.
- (8Z,11Z)-eicosadienoyl-CoA + 9 CoA + 7 FAD + 9 H2O + 9 NAD+ -> 10 acetyl-CoA + 7 FADH2 + 9 H+ + 9 NADH in the mitochondria. MAR03413 (EC 4.2.1.17, 1.1.1.35, 1.1.1.211, 1.3.8.7, 1.3.8.8, 1.3.8.9, 2.3.1.16), encoded by V3C99_000507 or V3C99_001197 or V3C99_002456 or V3C99_004001 or V3C99_005832 or V3C99_009075 or V3C99_013637 or V3C99_018939.
- (5Z,8Z,11Z)-eicosatrienoyl-CoA + 9 CoA + 6 FAD + 9 H2O + 9 NAD+ -> 10 acetyl-CoA + 6 FADH2 + 9 H+ + 9 NADH in the mitochondria. MAR03414 (EC 4.2.1.17, 1.1.1.35, 1.1.1.211, 1.3.8.7, 1.3.8.8, 1.3.8.9, 2.3.1.16), encoded by V3C99_000507 or V3C99_001197 or V3C99_002456 or V3C99_004001 or V3C99_005832 or V3C99_009075 or V3C99_013637 or V3C99_018939.
- (11Z)-docosenoyl-CoA + 10 CoA + 9 FAD + 10 H2O + 10 NAD+ -> 11 acetyl-CoA + 9 FADH2 + 10 H+ + 10 NADH in the mitochondria. MAR03416 (EC 4.2.1.17, 1.1.1.35, 1.1.1.211, 1.3.8.7, 1.3.8.8, 1.3.8.9, 2.3.1.16), encoded by V3C99_000507 or V3C99_001197 or V3C99_002456 or V3C99_004001 or V3C99_005832 or V3C99_009075 or V3C99_013637 or V3C99_018939.
- (7Z,10Z,13Z,16Z)-docosatetraenoyl-CoA + 10 CoA + 6 FAD + 10 H2O + 10 NAD+ -> 11 acetyl-CoA + 6 FADH2 + 10 H+ + 10 NADH in the mitochondria. MAR03421 (EC 4.2.1.17, 1.1.1.35, 1.1.1.211, 1.3.8.7, 1.3.8.8, 1.3.8.9, 2.3.1.16), encoded by V3C99_000507 or V3C99_001197 or V3C99_002456 or V3C99_004001 or V3C99_005832 or V3C99_009075 or V3C99_013637 or V3C99_018939.
- (11Z,14Z)-eicosadienoyl-CoA + 9 CoA + 7 FAD + 9 H2O + 9 NAD+ -> 10 acetyl-CoA + 7 FADH2 + 9 H+ + 9 NADH in the mitochondria. MAR03423 (EC 4.2.1.17, 1.1.1.35, 1.1.1.211, 1.3.8.7, 1.3.8.8, 1.3.8.9, 2.3.1.16), encoded by V3C99_000507 or V3C99_001197 or V3C99_002456 or V3C99_004001 or V3C99_005832 or V3C99_009075 or V3C99_013637 or V3C99_018939.
- (13Z,16Z)-docosadienoyl-CoA + 10 CoA + 8 FAD + 10 H2O + 10 NAD+ -> 11 acetyl-CoA + 8 FADH2 + 10 H+ + 10 NADH in the mitochondria. MAR03424 (EC 4.2.1.17, 1.1.1.35, 1.1.1.211, 1.3.8.7, 1.3.8.8, 1.3.8.9, 2.3.1.16), encoded by V3C99_000507 or V3C99_001197 or V3C99_002456 or V3C99_004001 or V3C99_005832 or V3C99_009075 or V3C99_013637 or V3C99_018939.
- 10,13,16-docosatrienoyl-CoA + 10 CoA + 7 FAD + 10 H2O + 10 NAD+ -> 11 acetyl-CoA + 7 FADH2 + 10 H+ + 10 NADH in the mitochondria. MAR03425 (EC 4.2.1.17, 1.1.1.35, 1.1.1.211, 1.3.8.7, 1.3.8.8, 1.3.8.9, 2.3.1.16), encoded by V3C99_000507 or V3C99_001197 or V3C99_002456 or V3C99_004001 or V3C99_005832 or V3C99_009075 or V3C99_013637 or V3C99_018939.
- (6Z,9Z,12Z,15Z)-octadecatetraenoyl-CoA + 8 CoA + 4 FAD + 8 H2O + 8 NAD+ -> 9 acetyl-CoA + 4 FADH2 + 8 H+ + 8 NADH in the mitochondria. MAR09719 (EC 4.2.1.17, 1.1.1.35, 1.1.1.211, 1.3.8.7, 1.3.8.8, 1.3.8.9, 2.3.1.16), encoded by V3C99_000507 or V3C99_001197 or V3C99_002456 or V3C99_004001 or V3C99_005832 or V3C99_009075 or V3C99_013637 or V3C99_018939.
- (8Z,11Z,14Z,17Z)-eicosatetraenoyl-CoA + 9 CoA + 5 FAD + 9 H2O + 9 NAD+ -> 10 acetyl-CoA + 5 FADH2 + 9 H+ + 9 NADH in the mitochondria. MAR03427 (EC 4.2.1.17, 1.1.1.35, 1.1.1.211, 1.3.8.7, 1.3.8.8, 1.3.8.9, 2.3.1.16), encoded by V3C99_000507 or V3C99_001197 or V3C99_002456 or V3C99_004001 or V3C99_005832 or V3C99_009075 or V3C99_013637 or V3C99_018939.
- (5Z,8Z,11Z,14Z,17Z)-eicosapentaenoyl-CoA + 9 CoA + 4 FAD + 9 H2O + 9 NAD+ -> 10 acetyl-CoA + 4 FADH2 + 9 H+ + 9 NADH in the mitochondria. MAR03428 (EC 4.2.1.17, 1.1.1.35, 1.1.1.211, 1.3.8.7, 1.3.8.8, 1.3.8.9, 2.3.1.16), encoded by V3C99_000507 or V3C99_001197 or V3C99_002456 or V3C99_004001 or V3C99_005832 or V3C99_009075 or V3C99_013637 or V3C99_018939.
- (7Z,10Z,13Z,16Z,19Z)-docosapentaenoyl-CoA + 10 CoA + 5 FAD + 10 H2O + 10 NAD+ -> 11 acetyl-CoA + 5 FADH2 + 10 H+ + 10 NADH in the mitochondria. MAR03429 (EC 4.2.1.17, 1.1.1.35, 1.1.1.211, 1.3.8.7, 1.3.8.8, 1.3.8.9, 2.3.1.16), encoded by V3C99_000507 or V3C99_001197 or V3C99_002456 or V3C99_004001 or V3C99_005832 or V3C99_009075 or V3C99_013637 or V3C99_018939.
- (4Z,7Z,10Z,13Z,16Z,19Z)-docosahexaenoyl-CoA + 10 CoA + 4 FAD + 10 H2O + 10 NAD+ -> 11 acetyl-CoA + 4 FADH2 + 10 H+ + 10 NADH in the mitochondria. MAR03430 (EC 4.2.1.17, 1.1.1.35, 1.1.1.211, 1.3.8.7, 1.3.8.8, 1.3.8.9, 2.3.1.16), encoded by V3C99_000507 or V3C99_001197 or V3C99_002456 or V3C99_004001 or V3C99_005832 or V3C99_009075 or V3C99_013637 or V3C99_018939.
- (11Z,14Z,17Z)-eicosatrienoyl-CoA + 9 CoA + 6 FAD + 9 H2O + 9 NAD+ -> 10 acetyl-CoA + 6 FADH2 + 9 H+ + 9 NADH in the mitochondria. MAR03431 (EC 4.2.1.17, 1.1.1.35, 1.1.1.211, 1.3.8.7, 1.3.8.8, 1.3.8.9, 2.3.1.16), encoded by V3C99_000507 or V3C99_001197 or V3C99_002456 or V3C99_004001 or V3C99_005832 or V3C99_009075 or V3C99_013637 or V3C99_018939.
- 13,16,19-docosatrienoyl-CoA + 10 CoA + 7 FAD + 10 H2O + 10 NAD+ -> 11 acetyl-CoA + 7 FADH2 + 10 H+ + 10 NADH in the mitochondria. MAR03432 (EC 4.2.1.17, 1.1.1.35, 1.1.1.211, 1.3.8.7, 1.3.8.8, 1.3.8.9, 2.3.1.16), encoded by V3C99_000507 or V3C99_001197 or V3C99_002456 or V3C99_004001 or V3C99_005832 or V3C99_009075 or V3C99_013637 or V3C99_018939.
- 10,13,16,19-docosatetraenoyl-CoA + 10 CoA + 6 FAD + 10 H2O + 10 NAD+ -> 11 acetyl-CoA + 6 FADH2 + 10 H+ + 10 NADH in the mitochondria. MAR03433 (EC 4.2.1.17, 1.1.1.35, 1.1.1.211, 1.3.8.7, 1.3.8.8, 1.3.8.9, 2.3.1.16), encoded by V3C99_000507 or V3C99_001197 or V3C99_002456 or V3C99_004001 or V3C99_005832 or V3C99_009075 or V3C99_013637 or V3C99_018939.

Subsystem: Beta oxidation of even-chain fatty acids (mitochondrial)